Pathway: Flagellar assembly - Weissella hellenica
KEGG pathway whe02040
Organism: Weissella hellenica (Prokaryotes > Bacteria > Bacilli > Weissella)
The steps and any description are KEGG's general ones. This genome's genes are matched to them by orthology.
Class: Cellular Processes > Cell motility

[Genes]
EFA59_08860: amino acid ABC transporter substrate-binding protein [K02424]
rpoD (EFA59_04810): RNA polymerase sigma factor RpoD [K03086]
